Organism: Streptomyces benahoarensis. Proteins placed by automatic annotation (unreviewed entries).

Sub-pathway: XMP from IMP
Step 1 of 1: IMP dehydrogenase (EC 1.1.1.205). Genes: guaB (FNZ23_19860, A0A553Z563)
  IMP + NAD(+) + H2O = XMP + NADH + H(+) [RHEA:11708]

Pathway: XMP biosynthesis via de novo pathway (purine metabolism) in Streptomyces benahoarensis.
